Solute transport > carrier-mediated transport > CDF superfamily > CDF family > metal cation transporter
Secale cereale, MapMan bin assignment (PLAZA 5.0)

Identifier: 24.2.9.2.4
Parent bin: Solute transport > carrier-mediated transport > CDF superfamily > CDF family

Genes assigned to this bin (1):
- GWHGASIY008557
